Lipoic acid metabolism - Maribacter cobaltidurans
KEGG pathway marb00785
Organism: Maribacter cobaltidurans (Prokaryotes > Bacteria > Bacteroidota > Maribacter)
Genes are placed on KEGG's reference pathway by orthology. The organism may not use every step.
Class: Metabolism > Metabolism of cofactors and vitamins

Pyruvate oxidation, pyruvate => acetyl-CoA (module M00307, complete in this genome)
Step 1: Pyruvate + Thiamin diphosphate => 2-(alpha-Hydroxyethyl)thiamine diphosphate. Pyruvate + Thiamin diphosphate <=> 2-(alpha-Hydroxyethyl)thiamine diphosphate + CO2 (R00014, EC 1.2.4.1). Catalysed by pyruvate dehydrogenase E1 component subunit alpha: pdhA (CJ263_12965); pyruvate dehydrogenase E1 component subunit beta: CJ263_13070.
Step 2: 2-(alpha-Hydroxyethyl)thiamine diphosphate + Enzyme N6-(lipoyl)lysine <=> [Dihydrolipoyllysine-residue acetyltransferase] S-acetyldihydrolipoyllysine + Thiamin diphosphate (R03270, EC 1.2.4.1). Catalysed by pyruvate dehydrogenase E1 component subunit alpha: pdhA; pyruvate dehydrogenase E1 component subunit beta: CJ263_13070.
Step 3: [Dihydrolipoyllysine-residue acetyltransferase] S-acetyldihydrolipoyllysine => Acetyl-CoA + Enzyme N6-(dihydrolipoyl)lysine. Acetyl-CoA + Enzyme N6-(dihydrolipoyl)lysine <=> CoA + [Dihydrolipoyllysine-residue acetyltransferase] S-acetyldihydrolipoyllysine (R02569, EC 2.3.1.12). Catalysed by pyruvate dehydrogenase E2 component (dihydrolipoyllysine-residue acetyltransferase): CJ263_12970.
- Alternative to steps 1-3: Pyruvate => Acetyl-CoA. Pyruvate + CoA + NAD+ <=> Acetyl-CoA + CO2 + NADH + H+ (R00209, EC 1.2.1.104). Catalysed by pyruvate dehydrogenase E1 component subunit alpha: pdhA; pyruvate dehydrogenase E1 component subunit beta: CJ263_13070; dihydrolipoyl dehydrogenase: lpdA (CJ263_14935), lpdA (CJ263_20810); pyruvate dehydrogenase E2 component (dihydrolipoyllysine-residue acetyltransferase): CJ263_12970.
Step 4: Enzyme N6-(dihydrolipoyl)lysine <=> Enzyme N6-(lipoyl)lysine. Enzyme N6-(dihydrolipoyl)lysine + NAD+ <=> Enzyme N6-(lipoyl)lysine + NADH + H+ (R07618, EC 1.8.1.4). Catalysed by dihydrolipoyl dehydrogenase: lpdA.

Lipoic acid biosynthesis, plants and bacteria, octanoyl-ACP => dihydrolipoyl-E2/H (module M00881, complete in this genome)
Step 1: Octanoyl-[acp] => [Lipoyl-carrier protein E2]-N6-octanoyl-L-lysine. Octanoyl-[acp] + Lipoyl-carrier protein E2 <=> [Lipoyl-carrier protein E2]-N6-octanoyl-L-lysine + Acyl-carrier protein (R12427, EC 2.3.1.181). Catalysed by lipoyl(octanoyl) transferase: CJ263_12750.
Step 2: [Lipoyl-carrier protein E2]-N6-octanoyl-L-lysine => Enzyme N6-(dihydrolipoyl)lysine. [Lipoyl-carrier protein E2]-N6-octanoyl-L-lysine + [Fe-S] cluster scaffold protein carrying a [4Fe-4S]2+ cluster + 2 S-Adenosyl-L-methionine + 2 Reduced [2Fe-2S] ferredoxin + 8 H+ <=> Enzyme N6-(dihydrolipoyl)lysine + [Fe-S] cluster scaffold protein + 2 Hydrogen sulfide + 4 Fe2+ + 2 L-Methionine + 2 5'-Deoxyadenosine + 2 Oxidized [2Fe-2S] ferredoxin (R12423, EC 2.8.1.8). Catalysed by lipoyl synthase: lipA (CJ263_14020).
Step 3: From the substrate of step 1: Octanoyl-[acp] => [Glycine cleavage system H]-N6-octanoyl-L-lysine. Octanoyl-[acp] + Glycine cleavage system H <=> [Glycine cleavage system H]-N6-octanoyl-L-lysine + Acyl-carrier protein (R12428, EC 2.3.1.181). Catalysed by lipoyl(octanoyl) transferase: CJ263_12750.
Step 4: [Glycine cleavage system H]-N6-octanoyl-L-lysine => Dihydrolipoylprotein. [Glycine cleavage system H]-N6-octanoyl-L-lysine + [Fe-S] cluster scaffold protein carrying a [4Fe-4S]2+ cluster + 2 S-Adenosyl-L-methionine + 2 Reduced [2Fe-2S] ferredoxin + 8 H+ <=> Dihydrolipoylprotein + [Fe-S] cluster scaffold protein + 2 Hydrogen sulfide + 4 Fe2+ + 2 L-Methionine + 2 5'-Deoxyadenosine + 2 Oxidized [2Fe-2S] ferredoxin (R12424, EC 2.8.1.8). Catalysed by lipoyl synthase: lipA.

Glycine cleavage system (module M00621, complete in this genome)
Step 1: Glycine + Lipoylprotein <=> [Protein]-S8-aminomethyldihydrolipoyllysine + CO2 (R03425, EC 1.4.4.2). Catalysed by glycine cleavage system P protein (glycine dehydrogenase): gcvP (CJ263_03825).
Step 2: [Protein]-S8-aminomethyldihydrolipoyllysine + Tetrahydrofolate <=> Dihydrolipoylprotein + 5,10-Methylenetetrahydrofolate + Ammonia (R04125, EC 2.1.2.10). Catalysed by glycine cleavage system T protein (aminomethyltransferase): gcvT (CJ263_15175).
Step 3: Dihydrolipoylprotein <=> Lipoylprotein. Dihydrolipoylprotein + NAD+ <=> Lipoylprotein + NADH + H+ (R03815, EC 1.8.1.4). Catalysed by dihydrolipoyl dehydrogenase: lpdA.
Step 4: From the substrate of step 2: Glycine + Tetrahydrofolate => Ammonia + 5,10-Methylenetetrahydrofolate. Glycine + Tetrahydrofolate + NAD+ <=> 5,10-Methylenetetrahydrofolate + Ammonia + CO2 + NADH + H+ (R01221, EC 1.4.1.27). Catalysed by glycine cleavage system P protein (glycine dehydrogenase): gcvP; dihydrolipoyl dehydrogenase: lpdA; glycine cleavage system T protein (aminomethyltransferase): gcvT; glycine cleavage system H protein: gcvH (CJ263_04185).

Further reactions
- 2-Oxoglutarate + Thiamin diphosphate => 3-Carboxy-1-hydroxypropyl-ThPP. 2-Oxoglutarate + Thiamin diphosphate <=> 3-Carboxy-1-hydroxypropyl-ThPP + CO2 (R00621, EC 1.2.4.2). Catalysed by 2-oxoglutarate dehydrogenase E1 component: CJ263_04480.
- 3-Carboxy-1-hydroxypropyl-ThPP + Enzyme N6-(lipoyl)lysine <=> [Dihydrolipoyllysine-residue succinyltransferase] S-succinyldihydrolipoyllysine + Thiamin diphosphate (R03316, EC 1.2.4.2). Catalysed by 2-oxoglutarate dehydrogenase E1 component: CJ263_04480.
- Links Thiamin diphosphate + 3-Methyl-2-oxobutanoic acid and 2-Methyl-1-hydroxypropyl-ThPP. 3-Methyl-2-oxobutanoic acid + Thiamin diphosphate <=> 2-Methyl-1-hydroxypropyl-ThPP + CO2 (R07599, EC 1.2.4.4). Catalysed by 2-oxoisovalerate dehydrogenase E1 component: CJ263_18610.
- Links 2-Methyl-1-hydroxypropyl-ThPP + Enzyme N6-(lipoyl)lysine and Thiamin diphosphate + [Dihydrolipoyllysine-residue (2-methylpropanoyl)transferase] S-(2-methylpropanoyl)dihydrolipoyllysine. 2-Methyl-1-hydroxypropyl-ThPP + Enzyme N6-(lipoyl)lysine <=> [Dihydrolipoyllysine-residue (2-methylpropanoyl)transferase] S-(2-methylpropanoyl)dihydrolipoyllysine + Thiamin diphosphate (R07600, EC 1.2.4.4). Catalysed by 2-oxoisovalerate dehydrogenase E1 component: CJ263_18610.
- Links Thiamin diphosphate + 4-Methyl-2-oxopentanoate and 3-Methyl-1-hydroxybutyl-ThPP. 4-Methyl-2-oxopentanoate + Thiamin diphosphate <=> 3-Methyl-1-hydroxybutyl-ThPP + CO2 (R07601, EC 1.2.4.4). Catalysed by 2-oxoisovalerate dehydrogenase E1 component: CJ263_18610.
- Links 3-Methyl-1-hydroxybutyl-ThPP + Enzyme N6-(lipoyl)lysine and Thiamin diphosphate + [Dihydrolipoyllysine-residue (2-methylpropanoyl)transferase] S-(3-methylbutanoyl)dihydrolipoyllysine. 3-Methyl-1-hydroxybutyl-ThPP + Enzyme N6-(lipoyl)lysine <=> [Dihydrolipoyllysine-residue (2-methylpropanoyl)transferase] S-(3-methylbutanoyl)dihydrolipoyllysine + Thiamin diphosphate (R07602, EC 1.2.4.4). Catalysed by 2-oxoisovalerate dehydrogenase E1 component: CJ263_18610.
- Links Thiamin diphosphate + (S)-3-Methyl-2-oxopentanoic acid and 2-Methyl-1-hydroxybutyl-ThPP. (S)-3-Methyl-2-oxopentanoic acid + Thiamin diphosphate <=> 2-Methyl-1-hydroxybutyl-ThPP + CO2 (R07603, EC 1.2.4.4). Catalysed by 2-oxoisovalerate dehydrogenase E1 component: CJ263_18610.
- Links 2-Methyl-1-hydroxybutyl-ThPP + Enzyme N6-(lipoyl)lysine and Thiamin diphosphate + [Dihydrolipoyllysine-residue (2-methylpropanoyl)transferase] S-(2-methylbutanoyl)dihydrolipoyllysine. 2-Methyl-1-hydroxybutyl-ThPP + Enzyme N6-(lipoyl)lysine <=> [Dihydrolipoyllysine-residue (2-methylpropanoyl)transferase] S-(2-methylbutanoyl)dihydrolipoyllysine + Thiamin diphosphate (R07604, EC 1.2.4.4). Catalysed by 2-oxoisovalerate dehydrogenase E1 component: CJ263_18610.
- [Dihydrolipoyllysine-residue succinyltransferase] S-glutaryldihydrolipoyllysine => Enzyme N6-(dihydrolipoyl)lysine + Glutaryl-CoA. Glutaryl-CoA + Enzyme N6-(dihydrolipoyl)lysine <=> CoA + [Dihydrolipoyllysine-residue succinyltransferase] S-glutaryldihydrolipoyllysine (R02571, EC 2.3.1.61). Catalysed by 2-oxoglutarate dehydrogenase E2 component (dihydrolipoamide succinyltransferase): CJ263_04475, CJ263_14595.
- [Dihydrolipoyllysine-residue succinyltransferase] S-succinyldihydrolipoyllysine => Succinyl-CoA + Enzyme N6-(dihydrolipoyl)lysine. Succinyl-CoA + Enzyme N6-(dihydrolipoyl)lysine <=> CoA + [Dihydrolipoyllysine-residue succinyltransferase] S-succinyldihydrolipoyllysine (R02570, EC 2.3.1.61). Catalysed by 2-oxoglutarate dehydrogenase E2 component (dihydrolipoamide succinyltransferase): CJ263_04475, CJ263_14595.

Modules complete in this genome
- Glycine cleavage system (M00621)
- Pyruvate oxidation, pyruvate => acetyl-CoA (M00307)
- Lipoic acid biosynthesis, plants and bacteria, octanoyl-ACP => dihydrolipoyl-E2/H (M00881)
